Porphyrin metabolism - Xanthomonas perforans
KEGG pathway xpe00860
Organism: Xanthomonas perforans (Prokaryotes > Bacteria > other Gammaproteobacteria > Xanthomonas)
The steps and any description are KEGG's general ones. This genome's genes are matched to them by orthology.
Class: Metabolism > Metabolism of cofactors and vitamins

Porphyrins are a group of chemical compounds with the backbone ring structure consisting of four linked pyrrole units. Metal complexes of porphyrins, as well as those of corrinoids with the one-carbon shorter ring structure, play important biological roles. They include iron-containing heme, magnesium-containing chlorophyll, nickel-containing coenzyme F430 and cobalt-containing cobamide (such as vitamin B12 coenzyme) as shown in this map.

## Heme biosynthesis, plants and bacteria, glutamate => heme (module M00121, complete in this genome)
(1) L-Glutamate => L-Glutamyl-tRNA(Glu). tRNA(Glu) + L-Glutamate + ATP <=> L-Glutamyl-tRNA(Glu) + Diphosphate + AMP (R05578, EC 6.1.1.17). Catalysed by glutamyl-tRNA synthetase: BJD13_02370.
(2) L-Glutamyl-tRNA(Glu) => (S)-4-Amino-5-oxopentanoate. L-Glutamyl-tRNA(Glu) + NADPH + H+ <=> (S)-4-Amino-5-oxopentanoate + tRNA(Glu) + NADP+ (R04109, EC 1.2.1.70). Catalysed by glutamyl-tRNA reductase: BJD13_12065.
(3) (S)-4-Amino-5-oxopentanoate => 5-Aminolevulinate. 5-Aminolevulinate <=> (S)-4-Amino-5-oxopentanoate (R02272, EC 5.4.3.8). Catalysed by glutamate-1-semialdehyde 2,1-aminomutase: BJD13_22060, BJD13_17735.
(4) 5-Aminolevulinate => Porphobilinogen. 2 5-Aminolevulinate <=> Porphobilinogen + 2 H2O (R00036, EC 4.2.1.24). Catalysed by porphobilinogen synthase: BJD13_18855.
(5) Porphobilinogen => Hydroxymethylbilane. 4 Porphobilinogen + H2O <=> Hydroxymethylbilane + 4 Ammonia (R00084, EC 2.5.1.61). Catalysed by hydroxymethylbilane synthase: BJD13_13605.
(6) Hydroxymethylbilane => Uroporphyrinogen III. Hydroxymethylbilane <=> Uroporphyrinogen III + H2O (R03165, EC 4.2.1.75). Catalysed by uroporphyrinogen-III synthase: BJD13_15975.
(7) Uroporphyrinogen III => Coproporphyrinogen III. Uroporphyrinogen III <=> Coproporphyrinogen III + 4 CO2 (R03197, EC 4.1.1.37). Catalysed by uroporphyrinogen decarboxylase: BJD13_23780.
(8) Coproporphyrinogen III => Protoporphyrinogen IX. Coproporphyrinogen III + Oxygen <=> Protoporphyrinogen IX + 2 CO2 + 2 H2O (R03220, EC 1.3.3.3). Catalysed by coproporphyrinogen III oxidase: BJD13_18505.
(9) Protoporphyrinogen IX => Protoporphyrin. Protoporphyrinogen IX + 3 Acceptor <=> Protoporphyrin + 3 Reduced acceptor (R12605, EC 1.3.99.-). Catalysed by protoporphyrinogen IX oxidase: BJD13_09555.
(10) Protoporphyrin => Heme. Protoporphyrin + Fe2+ <=> Heme + 2 H+ (R00310, EC 4.98.1.1). Catalysed by protoporphyrin/coproporphyrin ferrochelatase: BJD13_17850.

## Cobalamin biosynthesis, cobyrinate a,c-diamide => cobalamin (module M00122, complete in this genome)
(1) Cob(II)yrinate a,c diamide => Adenosyl cobyrinate a,c diamide. 2 ATP + 2 Cob(II)yrinate a,c diamide + [Reduced NADPH---hemoprotein reductase] <=> 2 Triphosphate + 2 Adenosyl cobyrinate a,c diamide + [Oxidized NADPH---hemoprotein reductase] (R12184, EC 2.5.1.17). Catalysed by cob(I)alamin adenosyltransferase: BJD13_12450; cob(I)alamin adenosyltransferase: BJD13_22900.
(2) Adenosyl cobyrinate a,c diamide => Adenosyl cobyrinate hexaamide. Adenosyl cobyrinate a,c diamide + 4 L-Glutamine + 4 ATP + 4 H2O <=> Adenosyl cobyrinate hexaamide + 4 L-Glutamate + 4 Orthophosphate + 4 ADP (R05225, EC 6.3.5.10). Catalysed by adenosylcobyric acid synthase: BJD13_22915.
(3) Adenosyl cobyrinate hexaamide => Adenosyl cobinamide. ATP + Adenosyl cobyrinate hexaamide + (R)-1-Aminopropan-2-ol <=> ADP + Orthophosphate + Adenosyl cobinamide (R07302, EC 6.3.1.10). Catalysed by cobalamin biosynthesis protein CobC: BJD13_22910; adenosylcobinamide-phosphate synthase: BJD13_22905.
(4) Adenosyl cobinamide => Adenosyl cobinamide phosphate. Adenosyl cobinamide + ATP <=> Adenosyl cobinamide phosphate + ADP (R05221, EC 2.7.1.156). Catalysed by adenosylcobinamide kinase / adenosylcobinamide-phosphate guanylyltransferase: BJD13_22920. Alternatively: Adenosyl cobinamide + GTP <=> Adenosyl cobinamide phosphate + GDP (R06558, EC 2.7.1.156). Catalysed by adenosylcobinamide kinase / adenosylcobinamide-phosphate guanylyltransferase: BJD13_22920.
  Alternative to steps 3-4: Adenosyl cobyrinate hexaamide => Adenosyl cobinamide phosphate. Adenosyl cobyrinate hexaamide + D-1-Aminopropan-2-ol O-phosphate + ATP <=> Adenosyl cobinamide phosphate + ADP + Orthophosphate (R06529, EC 6.3.1.10). Catalysed by cobalamin biosynthesis protein CobC: BJD13_22910; adenosylcobinamide-phosphate synthase: BJD13_22905.
(5) Adenosyl cobinamide phosphate => Adenosine-GDP-cobinamide. Adenosyl cobinamide phosphate + GTP <=> Adenosine-GDP-cobinamide + Diphosphate (R05222, EC 2.7.7.62). Catalysed by adenosylcobinamide kinase / adenosylcobinamide-phosphate guanylyltransferase: BJD13_22920.
(6) New starting compound: Dimethylbenzimidazole => N1-(5-Phospho-alpha-D-ribosyl)-5,6-dimethylbenzimidazole. Nicotinate D-ribonucleotide + Dimethylbenzimidazole <=> Nicotinate + N1-(5-Phospho-alpha-D-ribosyl)-5,6-dimethylbenzimidazole + H+ (R04148, EC 2.4.2.21). Catalysed by nicotinate-nucleotide--dimethylbenzimidazole phosphoribosyltransferase: BJD13_22925.
(7) N1-(5-Phospho-alpha-D-ribosyl)-5,6-dimethylbenzimidazole => alpha-Ribazole. N1-(5-Phospho-alpha-D-ribosyl)-5,6-dimethylbenzimidazole + H2O <=> alpha-Ribazole + Orthophosphate (R04594, EC 3.1.3.73). Catalysed by alpha-ribazole phosphatase: BJD13_22930.
(8) Adenosine-GDP-cobinamide + alpha-Ribazole => Cobamide coenzyme. Cobamide coenzyme + GMP <=> Adenosine-GDP-cobinamide + alpha-Ribazole (R05223, EC 2.7.8.26). Catalysed by adenosylcobinamide-GDP ribazoletransferase: BJD13_22935.

## Siroheme biosynthesis, glutamyl-tRNA => siroheme (module M00846, complete in this genome)
(1) L-Glutamyl-tRNA(Glu) => (S)-4-Amino-5-oxopentanoate. Reaction R04109 (BJD13_12065), as in step 2 of module M00121.
(2) (S)-4-Amino-5-oxopentanoate => 5-Aminolevulinate. Reaction R02272 (BJD13_22060, BJD13_17735), as in step 3 of module M00121.
(3) 5-Aminolevulinate => Porphobilinogen. Reaction R00036 (BJD13_18855), as in step 4 of module M00121.
(4) Porphobilinogen => Hydroxymethylbilane. Reaction R00084 (BJD13_13605), as in step 5 of module M00121.
(5) Hydroxymethylbilane => Uroporphyrinogen III. Reaction R03165 (BJD13_15975), as in step 6 of module M00121.
(6) Uroporphyrinogen III => Precorrin 2. 2 S-Adenosyl-L-methionine + Uroporphyrinogen III <=> 2 S-Adenosyl-L-homocysteine + Precorrin 2 (R03194, EC 2.1.1.107). Catalysed by uroporphyrin-III C-methyltransferase / precorrin-2 dehydrogenase / sirohydrochlorin ferrochelatase: BJD13_22440; uroporphyrin-III C-methyltransferase: BJD13_06085; uroporphyrin-III C-methyltransferase: BJD13_15980.
(7) Precorrin 2 => Sirohydrochlorin. Precorrin 2 + NAD+ <=> Sirohydrochlorin + NADH + H+ (R03947, EC 1.3.1.76). Catalysed by uroporphyrin-III C-methyltransferase / precorrin-2 dehydrogenase / sirohydrochlorin ferrochelatase: BJD13_22440; precorrin-2 dehydrogenase: BJD13_06120.
(8) Sirohydrochlorin => Siroheme. Siroheme + 2 H+ <=> Fe2+ + Sirohydrochlorin (R02864, EC 4.99.1.4). Catalysed by uroporphyrin-III C-methyltransferase / precorrin-2 dehydrogenase / sirohydrochlorin ferrochelatase: BJD13_22440.

## Further reactions
  Hydrogenobyrinate a,c diamide => Cob(II)yrinate a,c diamide. Hydrogenobyrinate a,c diamide + Cobalt ion + ATP + H2O <=> Cob(II)yrinate a,c diamide + Orthophosphate + ADP + H+ (R05227, EC 6.6.1.2). Catalysed by cobaltochelatase CobS: BJD13_00445.
  Coproporphyrin III => Fe-coproporphyrin III. Fe-coproporphyrin III + 2 H+ <=> Coproporphyrin III + Fe2+ (R11329, EC 4.99.1.9). Catalysed by protoporphyrin/coproporphyrin ferrochelatase: BJD13_17850.
  Cob(I)yrinate a,c diamide => Adenosyl cobyrinate a,c diamide. Cob(I)yrinate a,c diamide + ATP <=> Adenosyl cobyrinate a,c diamide + Triphosphate (R05220, EC 2.5.1.17). Catalysed by cob(I)alamin adenosyltransferase: BJD13_12450; cob(I)alamin adenosyltransferase: BJD13_22900.
  Uroporphyrinogen I => Coproporphyrinogen I. Uroporphyrinogen I <=> Coproporphyrinogen I + 4 CO2 (R04972, EC 4.1.1.37). Catalysed by uroporphyrinogen decarboxylase: BJD13_23780.
  Fe2+ => Fe3+. Oxygen + 4 Fe2+ + 4 H+ <=> 4 Fe3+ + 2 H2O (R00078, EC 1.16.3.1). Catalysed by bacterioferritin: BJD13_10970, BJD13_14410, BJD13_09375.
  Heme => Heme O. Heme + H2O + trans,trans-Farnesyl diphosphate <=> Heme O + Diphosphate (R07411, EC 2.5.1.141). Catalysed by heme o synthase: BJD13_19555.
  Heme O => Heme A. Heme O + H2O + 2 Acceptor <=> Heme A + 2 Reduced acceptor (R07412, EC 1.17.99.9). Catalysed by heme a synthase: BJD13_19550.
  Cob(I)alamin => Cobamide coenzyme. ATP + Cob(I)alamin <=> Triphosphate + Cobamide coenzyme (R01492, EC 2.5.1.17). Catalysed by cob(I)alamin adenosyltransferase: BJD13_12450; cob(I)alamin adenosyltransferase: BJD13_22900.
  Cobinamide => Adenosyl cobinamide. ATP + Cobinamide <=> Triphosphate + Adenosyl cobinamide (R07268, EC 2.5.1.17). Catalysed by cob(I)alamin adenosyltransferase: BJD13_12450; cob(I)alamin adenosyltransferase: BJD13_22900.

## Modules complete in this genome
  Heme biosynthesis, plants and bacteria, glutamate => heme (M00121)
  Cobalamin biosynthesis, cobyrinate a,c-diamide => cobalamin (M00122)
  Siroheme biosynthesis, glutamyl-tRNA => siroheme (M00846)
